A KEGG organism pathway
Organism: Streptomyces pluripotens (Prokaryotes > Bacteria > Actinomycetota > Streptomyces)
Derived from the reference map by orthology, which does not show that the pathway is active here.

Reactions:
- 2-Oxo-2,3-dihydrofuran-5-acetate => 3-Oxoadipate. 2-Oxo-2,3-dihydrofuran-5-acetate + H2O <=> 3-Oxoadipate (R02991, EC 3.1.1.24). Catalysed by 3-oxoadipate enol-lactonase: LK06_015230, LK06_030515; 3-oxoadipate enol-lactonase / 4-carboxymuconolactone decarboxylase: LK06_027655.
- Cyclohexane-1-carboxylate => trans-4-Hydroxycyclohexanecarboxylate. Cyclohexane-1-carboxylate + 2 Reduced ferredoxin + Oxygen + 2 H+ <=> trans-4-Hydroxycyclohexanecarboxylate + 2 Oxidized ferredoxin + H2O (R13327, EC 1.14.15.40). Catalysed by 3-phenylpropionate/trans-cinnamate dioxygenase ferredoxin reductase component: LK06_009165, LK06_007405.
- 4-Hydroxy-2-oxopentanoate => Acetaldehyde + Pyruvate. Acetaldehyde + Pyruvate <=> 4-Hydroxy-2-oxopentanoate (R00750, EC 4.1.3.39). Catalysed by 4-hydroxy 2-oxovalerate aldolase: LK06_002775, LK06_031945.
- Acetaldehyde <=> Acetyl-CoA. Acetaldehyde + CoA + NAD+ <=> Acetyl-CoA + NADH + H+ (R00228, EC 1.2.1.10). Catalysed by acetaldehyde dehydrogenase: LK06_002780.
- 2-Hydroxymuconate <=> gamma-Oxalocrotonate (R03966, EC 5.3.2.6). Catalysed by 4-oxalocrotonate tautomerase: LK06_027045, LK06_027580, LK06_026170, LK06_019160.
- 3-Oxoadipyl-CoA => Succinyl-CoA + Acetyl-CoA. Succinyl-CoA + Acetyl-CoA <=> CoA + 3-Oxoadipyl-CoA (R00829, EC 2.3.1.16). Catalysed by acetyl-CoA acyltransferase: LK06_008455, LK06_026475.
- 2-Carboxy-2,5-dihydro-5-oxofuran-2-acetate <=> 2-Oxo-2,3-dihydrofuran-5-acetate. 2-Carboxy-2,5-dihydro-5-oxofuran-2-acetate <=> 2-Oxo-2,3-dihydrofuran-5-acetate + CO2 (R03470, EC 4.1.1.44). Catalysed by 4-carboxymuconolactone decarboxylase: LK06_004735, LK06_001375; 3-oxoadipate enol-lactonase / 4-carboxymuconolactone decarboxylase: LK06_027655.
- 3-Hydroxypimeloyl-CoA => 3-Oxopimeloyl-CoA. 3-Hydroxypimeloyl-CoA + NAD+ <=> 3-Oxopimeloyl-CoA + NADH + H+ (R05305, EC 1.1.1.35). Catalysed by 3-hydroxyacyl-CoA dehydrogenase / enoyl-CoA hydratase / 3-hydroxybutyryl-CoA epimerase: LK06_028495.
- 3-Oxopimeloyl-CoA => Glutaryl-CoA. 3-Oxopimeloyl-CoA + CoA <=> Glutaryl-CoA + Acetyl-CoA (R05586, EC 2.3.1.16). Catalysed by acetyl-CoA acyltransferase: LK06_008455, LK06_026475.
- Glutaryl-CoA => Crotonoyl-CoA. Glutaryl-CoA + Electron-transferring flavoprotein <=> Crotonoyl-CoA + Reduced electron-transferring flavoprotein + CO2 (R02488, EC 1.3.8.6). Catalysed by glutaryl-CoA dehydrogenase: LK06_005580.
- Crotonoyl-CoA => (S)-3-Hydroxybutanoyl-CoA. (S)-3-Hydroxybutanoyl-CoA <=> Crotonoyl-CoA + H2O (R03026, EC 4.2.1.17). Catalysed by enoyl-CoA hydratase: LK06_023620; 3-hydroxyacyl-CoA dehydrogenase / enoyl-CoA hydratase / 3-hydroxybutyryl-CoA epimerase: LK06_028495.
- (S)-3-Hydroxybutanoyl-CoA => Acetoacetyl-CoA. (S)-3-Hydroxybutanoyl-CoA + NADP+ <=> Acetoacetyl-CoA + NADPH + H+ (R01976, EC 1.1.1.157). Catalysed by 3-hydroxybutyryl-CoA dehydrogenase: LK06_004765, LK06_023285, LK06_027870, LK06_015425.
- Acetoacetyl-CoA => Acetyl-CoA. 2 Acetyl-CoA <=> CoA + Acetoacetyl-CoA (R00238, EC 2.3.1.16, 2.3.1.9). Catalysed by acetyl-CoA C-acetyltransferase: LK06_030460, LK06_023355, LK06_028490, LK06_008600, LK06_019955, LK06_006990; acetyl-CoA acyltransferase: LK06_008455, LK06_026475.
- 3-Hydroxybenzoate => 2,5-Dihydroxybenzoate. 3-Hydroxybenzoate + Oxygen + NADH + H+ <=> 2,5-Dihydroxybenzoate + NAD+ + H2O (R02589, EC 1.14.13.24). Catalysed by 3-hydroxybenzoate 6-monooxygenase: LK06_026300.

This pathway is Benzoate degradation - Streptomyces pluripotens.
KEGG pathway splu00362
Class: Metabolism > Xenobiotics biodegradation and metabolism
